Pathway: beta-Alanine metabolism - Sulfurimonas marina
KEGG pathway smax00410
Organism: Sulfurimonas marina (Prokaryotes > Bacteria > Campylobacterota > Sulfurimonas)
Projected from a reference pathway through KEGG orthologs, so not all of it need apply to this organism.
Only part of this genome's gene assignments is listed here.
Class: Metabolism > Metabolism of other amino acids

Reactions:
* beta-Alanine => Pantothenate. ATP + (R)-Pantoate + beta-Alanine <=> AMP + Diphosphate + Pantothenate (R02473, EC 6.3.2.1). Catalysed by pantoate--beta-alanine ligase: FJR03_01435.
* L-Aspartate => beta-Alanine. L-Aspartate <=> beta-Alanine + CO2 (R00489, EC 4.1.1.11). Catalysed by aspartate 1-decarboxylase: FJR03_01245.
